Protein modification > phosphorylation > TKL protein kinase superfamily > protein kinase (LRR-I)
Salvia bowleyana, MapMan bin assignment (PLAZA 5.0)

Identifier: 18.4.1.1
Parent bin: Protein modification > phosphorylation > TKL protein kinase superfamily

Genes assigned to this bin (9):
SalBow3G3457, SalBow2G1336, SalBow3G0908, SalBow7G4296, SalBow3G2961, SalBow6G2530, SalBow3G0414, SalBow1G5687, SalBow6G5901
